EMBL GEMs Lactobacillus senioris DSM 24302 JCM 17472: Cysteine Metabolism
Organism: Lactobacillus senioris DSM 24302 JCM 17472
4 reactions and 3 genes.
The model file names no subsystems; reactions are grouped by the subsystem or pathway that their identifiers have in BiGG, VMH, KEGG or MetaCyc, so a group may be only a fragment of its pathway.

reaction | equation | compartment | EC | gene rule | PMID
Alanyl aminopeptidase (cys-gly) | Cys-Gly + H2O → L-Cysteine + Glycine | cytosol | 3.4.13.18 | WP_056977357.1 or WP_056978206.1 | -
3',5'-bisphosphate nucleotidase | H2O + Adenosine 3',5'-bisphosphate → AMP + Phosphate | cytosol | 3.1.3.7 | - | -
Sulfate adenyltransferase | ATP + GTP + H2O + Sulfate → Adenosine 5'-phosphosulfate + GDP + Phosphate + Diphosphate | cytosol | 2.7.7.4 | WP_056977961.1 | -
Adenylyl-sulfate kinase | Adenosine 5'-phosphosulfate + ATP → ADP + H+ + 3'-Phosphoadenylyl sulfate | cytosol | 2.7.1.25 | - | -

Genes: WP_056977357.1, WP_056978206.1, WP_056977961.1